L-phenylalanine degradation in Alishewanella jeotgali KCTC 22429

Class: Amino-acid degradation. Proteins placed by automatic annotation (unreviewed entries).

Sub-pathway: acetoacetate and fumarate from L-phenylalanine
Step 1 of 6: phenylalanine 4-monooxygenase (EC 1.14.16.1). Genes: phhA (AJE_14460, H3ZHN1)
  (6R)-L-erythro-5,6,7,8-tetrahydrobiopterin + L-phenylalanine + O2 = (4aS,6R)-4a-hydroxy-L-erythro-5,6,7,8-tetrahydrobiopterin + L-tyrosine [RHEA:20273]
